Organism: Glycine max
Source: MapMan bin assignment (MapMan store resource 533)

9-1-1 sensor complex (4):
- glyma.19g233800
- LOC100790963 (checkpoint protein hus1)
- LOC100805068 (uncharacterized LOC100805068)
- LOC100810019 (cell cycle checkpoint control protein RAD9A)

9-1-1 complex recruiting factor (1):
- LOC100799826 (cell cycle checkpoint protein RAD17)

Transducer kinase complex (3):
- glyma.09g210300
- LOC100804117 (serine/threonine-protein kinase ATR)
- LOC102661674 (protein SENSITIVE TO UV 2)

Checkpoint activation factor (1):
- LOC100804966 (DNA topoisomerase 2-binding protein 1-A)

MapMan bin: DNA damage response > DNA damage sensing and signalling > ATR pathway
Identifier: 14.1.2
Parent bin: DNA damage response > DNA damage sensing and signalling
Child terms with annotated genes: DNA damage response > DNA damage sensing and signalling > ATR pathway > 9-1-1 DNA damage sensor complex (4); DNA damage response > DNA damage sensing and signalling > ATR pathway > 9-1-1 complex recruiting factor (RAD17) (1); DNA damage response > DNA damage sensing and signalling > ATR pathway > ATR-ATRIP transducer kinase complex (3); DNA damage response > DNA damage sensing and signalling > ATR pathway > checkpoint activation factor (MEI1) (1)
